Isomerases: intramolecular transferases (EC 5.4) in the metabolic network rhea_CHLTE of Chlorobaculum tepidum (strain ATCC 49652 / DSM 12025 / NBRC 103806 / TLS) (Chlorobium tepidum)

- phosphoglycerate mutase (2,3-diphosphoglycerate-dependent): (2R)-2-phosphoglycerate <=> (2R)-3-phosphoglycerate [generic compartment 1]. Genes: CT0399. EC 5.4.2.11
- tRNA pseudouridine(38-40) synthase: uridine(38/39/40) in tRNA <=> pseudouridine(38/39/40) in tRNA [generic compartment 1]. Genes: CT0978. EC 5.4.99.12
- tRNA pseudouridine(55) synthase: uridine(55) in tRNA <=> pseudouridine(55) in tRNA [generic compartment 1]. Genes: CT0243. EC 5.4.99.25
- glutamate-1-semialdehyde 2,1-aminomutase: (S)-4-amino-5-oxopentanoate <=> 5-aminolevulinate [generic compartment 1]. Genes: CT2099. EC 5.4.3.8
